# Nucleotide metabolism > pyrimidines > catabolism > pyrimidine monophosphate hydrolase

Organism: Lotus japonicus
Source: MapMan bin assignment (MapMan store resource 543)

Genes assigned to this bin (1):
- lotjagi5g1v0256100

Identifier: 6.2.4.1
Parent bin: Nucleotide metabolism > pyrimidines > catabolism
